Organism: Muricoccus nepalensis. Proteins placed by automatic annotation (unreviewed entries).

Member: trehalose-phosphatase (EC 3.1.3.12). Genes: otsB (EAH89_07155, A0A502GAJ2)
  alpha,alpha-trehalose 6-phosphate + H2O = alpha,alpha-trehalose + phosphate [RHEA:23420]
Other members. Genes: treZ (EAH89_03215, A0A502GI38)

Pathway: trehalose biosynthesis (glycan biosynthesis) in Muricoccus nepalensis.
